Organism: Chlamydomonas reinhardtii
Source: ChlamyCyc 9.0 (computationally predicted pathway/genome database)

Steps:
1. D-serine => 2-aminoprop-2-enoate + H2O
   enzyme: D-serine ammonia-lyase (pyruvate-forming), encoded by Cre06.g278101; evidence: computational
2. 2-aminoprop-2-enoate => 2-iminopropanoate (spontaneous)
   part of the overall reaction D-serine => pyruvate + ammonium
   enzyme: D-serine ammonia-lyase, encoded by Cre06.g278101; evidence: computational
3. 2-iminopropanoate + H2O => pyruvate + ammonium (EC 3.5.99.10; spontaneous)
   enzyme: 2-iminopropanoate deaminase, encoded by Cre16.g669650, Cre06.g278086; evidence: computational

Genes (3): Cre06.g278101, Cre16.g669650, Cre06.g278086

This is the pathway D-serine degradation

Identifier: PWY0-1535
Pathway class: D-Amino Acid Degradation
Evidence: computational

Summary:
Supporting evidence for this pathway in Chlamydomonas reinhardtii: Enzyme(s) that catalyzes one or more of the key reactions in this pathway were predicted in Chlamydomonas reinhardtii.

Summary from MetaCyc:

Escherichia coli is able to utilize D-serine as the sole source of carbon and nitrogen for growth [PMID 1090588]. D-serine also has a bacteriostatic effect due to its effect on the biosynthesis of L-serine and pantothenate [PMID 4574697]. Detoxification of D-serine and its utilization as a carbon and nitrogen source are accomplished by a single enzyme, D-serine ammonia-lyase [PMID 14216615]. D-serine ammonia-lyase catalyzes the deamination of D-serine to form pyruvate and ammonia; expression of the enzyme is induced by D-serine [PMID 13271312, 14216615, 14216616]. 

Recently, it has been shown that the ability to utilize and/or detoxify D-serine plays a role in pathogenesis [PMID 12823810, 17088369, 17785472, 19674114].

The vertebrate brain contains significant amounts of D-serine which has a role in N-methyl-D-aspartate receptor function. In the mammalian brain D-serine produced from L-serine by the bifunctional serine racemase/D-serine dehydratase is mainly degraded by EC 1.4.3.3. However in the avian brain, D-amino acid oxidase is not expressed and D-serine is degraded by EC 4.3.1.18 (D-serine dehydratase). In other avian tissues, both enzymes are present [PMID 17254537, 21676877]. D-serine dehydratase has also been identified in yeast [PMID 17937657]. Like mammals, plants have a bifunctional serine racemase/D-serine dehydratase [PMID 16483618] (see pathway D-serine degradation).
